Organism: Homo sapiens

Components:
1. NCKAP5 (Nck-associated protein 5, UniProt O14513)
2. KIF3C (Kinesin-like protein KIF3C, UniProt O14782)
3. KIF3B (Kinesin-like protein KIF3B, UniProt O15066)
4. LYG1 (Lysozyme g-like protein 1, UniProt Q8N1E2)
5. KIFAP3 (Kinesin-associated protein 3, UniProt Q92845)
6. KIF3A (Kinesin-like protein KIF3A, UniProt Q9Y496)

hu.MAP: huMAP3_09585.1
Evidence: machine learning method evidence used in automatic assertion (ECO:0008004)

Complex: Predicted complex KIF3A-KIF3B-KIF3C-KIFAP3 and others
Complex Portal accession: CPX-19688